oleate beta-oxidation (isomerase-dependent, yeast) in Minicystis rosea
Subsystem of Minicystis-rosea (paromita98/RECONSTRUCTION-OF-GENOME-SCALE-METABOLIC-MODEL), a genome-scale metabolic model of Minicystis rosea. It holds 10 reactions and 3 genes.

- (3Z)-Dodecenoyl-CoA ⇌ H+ + (2E)-Dodecenoyl-CoA in the cytosol. 3-cis-Dodecenoyl-CoA delta3-cis-delta2-trans-isomerase (EC 5.3.3.8), encoded by NZ_CP016211_1_11580717_11578552 or NZ_CP016211_1_3588339_3586228. KEGG R04100; MetaNetX MNXR108657.
- cis,cis-3,6-Dodecadienoyl-CoA ⇌ trans,cis-Lauro-2,6-dienoyl-CoA in the cytosol. cis,cis-3,6-Dodecadienoyl-CoA delta3-cis-delta2-trans-isomerase (EC 5.3.3.8), encoded by NZ_CP016211_1_11580717_11578552 or NZ_CP016211_1_3588339_3586228. KEGG R04756; MetaNetX MNXR109096.
- Hexadecenoyl-CoA → H+ + (2E)-Hexadecenoyl-CoA in the cytosol. hexadecenoyl-coa cis-trans isomerization (EC 5.3.3.8), encoded by NZ_CP016211_1_11580717_11578552 or NZ_CP016211_1_3588339_3586228.
- Octadecenoyl-CoA → (2E)-Octadecenoyl-CoA in the cytosol. Octadecenoyl-coa cis-trans isomerization (EC 5.3.3.8), encoded by NZ_CP016211_1_11580717_11578552 or NZ_CP016211_1_3588339_3586228.
- Tetradecenoyl-CoA → H+ + (2E)-Tetradecenoyl-CoA in the cytosol. tetradecenoyl-coa cis-trans isomerization (EC 5.3.3.8), encoded by NZ_CP016211_1_11580717_11578552 or NZ_CP016211_1_3588339_3586228.
- H+ + O2 + strcoa → H2O2 + (2E)-Octadecenoyl-CoA in the cytosol. acyl-CoA oxidase (octadecanoyl-CoA), peroxisomal (EC 1.3.3.6), encoded by NZ_CP016211_1_8252097_8253245.
- O2 + Palmitoyl-CoA → H2O2 + (2E)-Hexadecenoyl-CoA in the cytosol. acyl-CoA oxidase (hexadecanoyl-CoA), peroxisomal (EC 1.3.3.6), encoded by NZ_CP016211_1_8252097_8253245.
- O2 + Myristoyl-CoA → H2O2 + (2E)-Tetradecenoyl-CoA in the cytosol. acyl-CoA oxidase (EC 1.3.3.6), encoded by NZ_CP016211_1_8252097_8253245.
- O2 + Lauroyl-CoA → H2O2 + (2E)-Dodecenoyl-CoA in the cytosol. acyl-CoA oxidase (dodecanoyl-CoA), peroxisomal (EC 1.3.3.6), encoded by NZ_CP016211_1_8252097_8253245.
- O2 + Decanoyl-CoA → H2O2 + (2E)-Decenoyl-CoA in the cytosol. acyl-CoA oxidase (decanoyl-CoA), peroxisomal (EC 1.3.3.6), encoded by NZ_CP016211_1_8252097_8253245.